Glycerol degradation via glycerol kinase pathway in Rhodotorula taiwanensis

Class: Polyol metabolism. Proteins placed by automatic annotation (unreviewed entries).

Other members. Genes: BMF94_4950 (A0A2S5B5I8)
